Pathway: beta-Lactam resistance - Aerococcus loyolae
KEGG pathway aloy01501
Organism: Aerococcus loyolae (Prokaryotes > Bacteria > Bacilli > Aerococcus)
Projected from a reference pathway through KEGG orthologs, so not all of it need apply to this organism.
Class: Human Diseases > Drug resistance: antimicrobial

The beta-lactam antibiotics are the most widely used group of antibiotics, which exert their effect by interfering with the structural crosslinking of peptidoglycans in bacterial cell walls. Over the past decades, a rapid increase in the number of beta-lactam-resistant clinical isolates is observed. Bacterial resistance to beta-lactam antibiotics can be achieved by any of the following strategies: producing inactivating enzymes called beta-lactamases, altering the beta-lactam targets of penicillin-binding proteins (PBPs), reducing transport of beta-lactams into the periplasmic space via changes in porins, and using the mechanisms for exclusion of beta-lactams by way of efflux pumps. Resistance may result from intrinsic properties of organisms, through gene mutations, and through plasmid- and transposon-specified genes.

## Interactions and regulation (reference wiring, genes placed by orthology)
* beta-Lactam antibiotics inhibits CJ190_003930 [mrcA], CJ190_006310 [pbp1b] and CJ190_006595 [pbp2A].
* beta-Lactam antibiotics indirectly activates CJ190_001420 [oppA] group (CJ190_001420 [oppA], CJ190_001980 [oppA], CJ190_001985 [oppA], CJ190_001990 [oppA], CJ190_005335 [oppA], CJ190_005340 [oppA], CJ190_008995 [oppA], CJ190_002000 [oppB], CJ190_002005 [oppC], CJ190_002010 [oppD], CJ190_002015 [oppF]).

## Genes
* CJ190_001420: peptide ABC transporter substrate-binding protein [K15580]
* CJ190_001980: peptide ABC transporter substrate-binding protein [K15580]
* CJ190_001985: peptide ABC transporter substrate-binding protein [K15580]
* CJ190_001990: peptide ABC transporter substrate-binding protein [K15580]
* CJ190_005335: peptide ABC transporter substrate-binding protein [K15580]
* CJ190_005340: peptide ABC transporter substrate-binding protein [K15580]
* CJ190_008995: peptide ABC transporter substrate-binding protein [K15580]
* CJ190_002000: ABC transporter permease [K15581]
* CJ190_002005: ABC transporter permease [K15582]
* CJ190_002010: ABC transporter ATP-binding protein [K15583]
* CJ190_002015: ATP-binding cassette domain-containing protein [K10823]
* CJ190_003930: PBP1A family penicillin-binding protein [K05366; EC 2.4.99.28, 3.4.16.4]
* CJ190_006310: transglycosylase domain-containing protein [K03693]
* CJ190_006595: PBP1A family penicillin-binding protein [K12555; EC 2.4.99.28, 3.4.16.4]
